L-proline biosynthesis in Propionispora vibrioides

Class: Amino-acid biosynthesis. Proteins placed by automatic annotation (unreviewed entries).

Sub-pathway: L-glutamate 5-semialdehyde from L-glutamate
Step 1 of 2: glutamate 5-kinase (EC 2.7.2.11). Genes: proB (SAMN04490178_10156, A0A1H8NDS0)
  L-glutamate + ATP = L-glutamyl 5-phosphate + ADP [RHEA:14877]
Step 2 of 2: glutamate-5-semialdehyde dehydrogenase (EC 1.2.1.41). Genes: proA (SAMN04490178_11430, A0A1H8W4V8)
  L-glutamate 5-semialdehyde + phosphate + NADP(+) = L-glutamyl 5-phosphate + NADPH + H(+) [RHEA:19541]

Sub-pathway: L-proline from L-glutamate 5-semialdehyde
Step 1 of 1: pyrroline-5-carboxylate reductase (EC 1.5.1.2). Genes: proC (SAMN04490178_101102, A0A1H8NHN2)
  L-proline + NAD(+) = (S)-1-pyrroline-5-carboxylate + NADH + 2 H(+) [RHEA:14105]
  L-proline + NADP(+) = (S)-1-pyrroline-5-carboxylate + NADPH + 2 H(+) [RHEA:14109]
Step 1 of 1: pyrroline-5-carboxylate reductase (EC 1.5.1.2). Genes: proC (SAMN04490178_102218, A0A1H8Q8K7)
  L-proline + NADP(+) = (S)-1-pyrroline-5-carboxylate + NADPH + 2 H(+) [RHEA:14109]
  L-proline + NAD(+) = (S)-1-pyrroline-5-carboxylate + NADH + 2 H(+) [RHEA:14105]
